# Peroxisome - Abyssalbus ytuae
KEGG pathway fbm04146
Organism: Abyssalbus ytuae (Prokaryotes > Bacteria > Bacteroidota > Abyssalbus)
The steps and any description are KEGG's general ones. This genome's genes are matched to them by orthology.
Class: Cellular Processes > Transport and catabolism

[Genes]
  MQE35_00620: long-chain fatty acid--CoA ligase [K01897; EC 6.2.1.3]
  MQE35_05680: mevalonate kinase [K00869; EC 2.7.1.36]
  MQE35_16305: NADP-dependent isocitrate dehydrogenase [K00031; EC 1.1.1.42]
  MQE35_01570: hydroxymethylglutaryl-CoA lyase [K01640; EC 4.1.3.4]
  MQE35_17210: catalase [K03781; EC 1.11.1.6]
  MQE35_00685: superoxide dismutase family protein [K04565; EC 1.15.1.1]
  MQE35_08130: superoxide dismutase [K04564; EC 1.15.1.1]
